Metabolism of xenobiotics by cytochrome P450 in unclassified Clostridiales 5 (metagenomic species pangenome msp_0404)
Subsystem of Gut microbiome atlas model msp_0404, a genome-scale metabolic model of unclassified Clostridiales 5 (metagenomic species pangenome msp_0404). It holds 20 reactions.
The model file names no subsystems; reactions are grouped by the subsystem or pathway that their identifiers have in BiGG, VMH, KEGG or MetaCyc, so a group may be only a fragment of its pathway.

reaction | equation | compartment | EC | gene rule | PMID
1,2-Dihydronaphthalene-1,2-diol dehydrogenase | NADP + 1,2-Dihydronaphthalene-1,2-diol → NADPH + H+ + 1,2-Naphthalenediol | cytosol | 1.3.1.20 | - | -
2,2-Dichloroacetaldehyde:glutathione R-transferase | S-(2,2-Dichloro-1-hydroxy)ethyl glutathione → GSH + 2,2-Dichloroacetaldehyde | cytosol | 2.5.1.18 | - | -
RX:glutathione R-transferase | GSH + (1R,2S)-Naphthalene epoxide → (1R)-Hydroxy-(2R)-glutathionyl-1,2-dihydronaphthalene | cytosol | 2.5.1.18 | - | -
RX:glutathione R-transferase | GSH + (1S,2R)-Naphthalene epoxide → (1R)-Glutathionyl-(2R)-hydroxy-1,2-dihydronaphthalene | cytosol | 2.5.1.18 | - | -
RX:glutathione R-transferase | GSH + (1S,2R)-Naphthalene epoxide → (1S)-Hydroxy-(2S)-glutathionyl-1,2-dihydronaphthalene | cytosol | 2.5.1.18 | - | -
1-Nitronaphthalene-7,8-oxide:glutathione R-transferase | GSH + 1-Nitronaphthalene-7,8-oxide → 1-Nitro-7-hydroxy-8-glutathionyl-7,8-dihydronaphthalene | cytosol | 2.5.1.18 | - | -
1-Nitronaphthalene-7,8-oxide:glutathione R-transferase | GSH + 1-Nitronaphthalene-7,8-oxide → 1-Nitro-7-glutathionyl-8-hydroxy-7,8-dihydronaphthalene | cytosol | 2.5.1.18 | - | -
1-Nitronaphthalene-5,6-oxide:glutathione R-transferase | GSH + 1-Nitronaphthalene-5,6-oxide → 1-Nitro-5-hydroxy-6-glutathionyl-5,6-dihydronaphthalene | cytosol | 2.5.1.18 | - | -
1-Nitronaphthalene-5,6-oxide:glutathione R-transferase | GSH + 1-Nitronaphthalene-5,6-oxide → 1-Nitro-5-glutathionyl-6-hydroxy-5,6-dihydronaphthalene | cytosol | 2.5.1.18 | - | -
Bromobenzene-3,4-oxide:glutathione R-transferase | GSH + Bromobenzene-3,4-oxide ⇌ 3,4-Dihydro-3-hydroxy-4-S-glutathionyl bromobenzene | cytosol | 2.5.1.18 | - | -
Bromobenzene-2,3-oxide:glutathione R-transferase | GSH + Bromobenzene-2,3-oxide ⇌ 2,3-Dihydro-2-S-glutathionyl-3-hydroxy bromobenzene | cytosol | 2.5.1.18 | - | -
Benzo[a]pyrene-4,5-oxide:glutathione R-transferase | GSH + Benzo[a]pyrene-4,5-oxide → 4,5-Dihydro-4-hydroxy-5-S-glutathionyl-benzo[a]pyrene | cytosol | 2.5.1.18 | - | -
Benzo[a]pyrene-7,8-diol:glutathione R-transferase | GSH + Benzo[a]pyrene-7,8-diol ⇌ H2O + 7,8-Dihydro-7-hydroxy-8-S-glutathionyl-benzo[a]pyrene | cytosol | 2.5.1.18 | - | -
1,1-Dichloroethylene epoxide:glutathione R-transferase | GSH + 2,2-Dichlorooxirane ⇌ H+ + Cl- + 2-(S-Glutathionyl)acetyl chloride | cytosol | 2.5.1.18 | - | -
Chloroacetyl chloride:glutathione R-transferase | GSH + Chloroacetyl chloride ⇌ H+ + Cl- + S-(2-Chloroacetyl)glutathione | cytosol | 2.5.1.18 | - | -
Trichloroethene:glutathione R-transferase | GSH + TCE ⇌ H+ + Cl- + DCVG | cytosol | 2.5.1.18 | - | -
2-(S-Glutathionyl)acetyl chloride:glutathione R-transferase | GSH + 2-(S-Glutathionyl)acetyl chloride ⇌ H+ + Cl- + 2-(S-Glutathionyl)acetyl glutathione | cytosol | 2.5.1.18 | - | -
1,2-Dibromoethane:glutathione R-transferase | GSH + 1,2-Dibromoethane ⇌ H+ + 2 HBr + Glutathione episulfonium ion | cytosol | 2.5.1.18 | - | -
2-Bromoacetaldehyde:glutathione R-transferase | GSH + 2-Bromoacetaldehyde ⇌ H+ + HBr + S-(Formylmethyl)glutathione | cytosol | 2.5.1.18 | - | -
Trichloroethanol:NAD+ oxidoreductase | NADH + H+ + Chloral hydrate → H2O + NAD + Trichloroethanol | cytosol | 1.1.1.1 | - | -